L-proline biosynthesis in Brevundimonas variabilis

Class: Amino-acid biosynthesis. Proteins placed by automatic annotation (unreviewed entries).

Sub-pathway: L-glutamate 5-semialdehyde from L-glutamate
Step 1 of 2: glutamate 5-kinase (EC 2.7.2.11). Genes: proB (GGR13_002369, A0A7W9CKA9)
  L-glutamate + ATP = L-glutamyl 5-phosphate + ADP [RHEA:14877]
Step 2 of 2: glutamate-5-semialdehyde dehydrogenase (EC 1.2.1.41). Genes: proA (GGR13_002368, A0A7W9CJL7)
  L-glutamate 5-semialdehyde + phosphate + NADP(+) = L-glutamyl 5-phosphate + NADPH + H(+) [RHEA:19541]

Sub-pathway: L-proline from L-glutamate 5-semialdehyde
Step 1 of 1: pyrroline-5-carboxylate reductase (EC 1.5.1.2). Genes: proC (GGR13_002422, A0A7W9FEZ9)
  L-proline + NAD(+) = (S)-1-pyrroline-5-carboxylate + NADH + 2 H(+) [RHEA:14105]
  L-proline + NADP(+) = (S)-1-pyrroline-5-carboxylate + NADPH + 2 H(+) [RHEA:14109]
